AMP biosynthesis via salvage pathway in Buttiauxella izardii

Class: Purine metabolism. Proteins placed by automatic annotation (unreviewed entries).

Sub-pathway: AMP from ADP
Step 1 of 1: adenylate kinase (EC 2.7.4.3). Genes: adk (D6029_06425, A0A3A5JWF2)
  AMP + ATP = 2 ADP [RHEA:12973]

Sub-pathway: AMP from adenine
Step 1 of 1: adenine phosphoribosyltransferase (EC 2.4.2.7). Genes: apt (D6029_06470, A0A3A5JW33)
  AMP + diphosphate = 5-phospho-alpha-D-ribose 1-diphosphate + adenine [RHEA:16609]
